Pentose phosphate pathway in Halococcus salifodinae DSM 8989

Class: Carbohydrate degradation. Proteins placed by automatic annotation (unreviewed entries).

Sub-pathway: D-ribose 5-phosphate from D-ribulose 5-phosphate (non-oxidative stage)
Step 1 of 1: ribose-5-phosphate isomerase (EC 5.3.1.6). Genes: rpiA (C450_02189, M0NDC1)
  aldehydo-D-ribose 5-phosphate = D-ribulose 5-phosphate [RHEA:14657]

Sub-pathway: D-ribulose 5-phosphate from D-glucose 6-phosphate (oxidative stage)
Step 1 of 3: glucose-6-phosphate dehydrogenase [NAD(P)(+)] (EC 1.1.1.363). Genes: C450_17497 (M0MY37)
  D-glucose 6-phosphate + NAD(+) = 6-phospho-D-glucono-1,5-lactone + NADH + H(+) [RHEA:38215]

Not placed at a step:
Member: phosphogluconate dehydrogenase (NAD(+)-dependent, decarboxylating) (EC 1.1.1.343). Genes: C450_01287 (M0NDL5)
  6-phospho-D-gluconate + NAD(+) = D-ribulose 5-phosphate + CO2 + NADH [RHEA:33023]
